glycolysis V (Pyrococcus) in Corynebacterium pseudopelargi
Subsystem of Corynebacterium-Pseudopelargi (paromita98/RECONSTRUCTION-OF-GENOME-SCALE-METABOLIC-MODEL), a genome-scale metabolic model of Corynebacterium pseudopelargi. It holds 21 reactions and 5 genes.

1. 2-phospho-D-glycerate hydro-lyase (phosphoenolpyruvate-forming) (rxn00459_c0), EC 4.2.1.11
   2-Phospho-D-glycerate <-> H2O + Phosphoenolpyruvate  (cytosol)
   Genes: NZ_CP033898_1_1588086_1586815
   KEGG R00658; MetaNetX MNXR97932

2. ATP:pyruvate 2-O-phosphotransferase (rxn00148_c0), EC 2.7.1.40
   H+ + ADP + Phosphoenolpyruvate -> Pyruvate + ATP  (cytosol)
   Genes: NZ_CP033898_1_867571_868974
   KEGG R00200; MetaNetX MNXR103371

3. ATP:pyruvate,water phosphotransferase (rxn00147_c0), EC 2.7.9.2
   H2O + Pyruvate + ATP -> Phosphate + 3 H+ + AMP + Phosphoenolpyruvate  (cytosol)
   KEGG R00199; MetaNetX MNXR103140

4. GTP:pyruvate 2-O-phosphotransferase (rxn00304_c0), EC 2.7.1.40
   H+ + Phosphoenolpyruvate + GDP -> Pyruvate + GTP  (cytosol)
   Genes: NZ_CP033898_1_867571_868974
   KEGG R00430; MetaNetX MNXR100460

5. CTP:pyruvate 2-O-phosphotransferase (rxn00411_c0), EC 2.7.1.40
   H+ + Phosphoenolpyruvate + CDP -> Pyruvate + CTP  (cytosol)
   Genes: NZ_CP033898_1_867571_868974
   KEGG R00572; MetaNetX MNXR103373

6. UTP:pyruvate 2-O-phosphotransferase (rxn00460_c0), EC 2.7.1.40
   H+ + UDP + Phosphoenolpyruvate -> Pyruvate + UTP  (cytosol)
   Genes: NZ_CP033898_1_867571_868974
   KEGG R00659; MetaNetX MNXR103372

7. ITP:pyruvate 2-O-phosphotransferase (rxn00517_c0), EC 2.7.1.40
   H+ + Phosphoenolpyruvate + IDP -> Pyruvate + ITP  (cytosol)
   Genes: NZ_CP033898_1_867571_868974
   KEGG R00724; MetaNetX MNXR103374

8. dATP:pyruvate 2-O-phosphotransferase (rxn00840_c0), EC 2.7.1.40
   H+ + Phosphoenolpyruvate + dADP -> Pyruvate + dATP  (cytosol)
   Genes: NZ_CP033898_1_867571_868974
   KEGG R01138; MetaNetX MNXR97145

9. dGTP:pyruvate 2-O-phosphotransferase (rxn01354_c0), EC 2.7.1.40
   H+ + Phosphoenolpyruvate + dGDP -> Pyruvate + dGTP  (cytosol)
   Genes: NZ_CP033898_1_867571_868974
   KEGG R01858; MetaNetX MNXR95613

10. NTP:pyruvate O2-phosphotransferase (rxn01667_c0), EC 2.7.1.40
   H+ + Phosphoenolpyruvate + NDP -> Pyruvate + NTP  (cytosol)
   Genes: NZ_CP033898_1_867571_868974
   KEGG R02320; MetaNetX MNXR107441

11. D-glucose-6-phosphate aldose-ketose-isomerase (rxn00558_c0), EC 5.3.1.9
   D-glucose-6-phosphate <-> D-fructose-6-phosphate  (cytosol)
   Genes: NZ_CP033898_1_1668844_1670478
   KEGG R00771; MetaNetX MNXR106678

12. beta-D-Glucose 6-phosphate ketol-isomerase (rxn02380_c0), EC 5.3.1.9
   beta-D-Glucose 6-phosphate <-> D-fructose-6-phosphate  (cytosol)
   Genes: NZ_CP033898_1_1668844_1670478

13. D-fructose-1,6-bisphosphate D-glyceraldehyde-3-phosphate-lyase (glycerone-phosphate-forming) (rxn00786_c0), EC 4.1.2.13, 4.1.2.7
   D-fructose-1,6-bisphosphate <-> Glycerone-phosphate + Glyceraldehyde3-phosphate  (cytosol)
   KEGG R01068; MetaNetX MNXR99459

14. D-glyceraldehyde-3-phosphate aldose-ketose-isomerase (rxn00747_c0), EC 5.3.1.1
   Glyceraldehyde3-phosphate <-> Glycerone-phosphate  (cytosol)
   Genes: NZ_CP033898_1_1140176_1140943
   KEGG R01015; MetaNetX MNXR104918

15. Sedoheptulose 1,7-bisphosphate D-glyceraldehyde-3-phosphate-lyase (rxn01334_c0), EC 4.1.2.13, 4.1.2.7
   Sedoheptulose 1,7-bisphosphate <-> Glycerone-phosphate + D-Erythrose4-phosphate  (cytosol)
   KEGG R01829; MetaNetX MNXR99461

16. D-Fructose 1-phosphate D-glyceraldehyde-3-phosphate-lyase (rxn01870_c0), EC 4.1.2.13, 4.1.2.7
   D-fructose-1-phosphate <-> Glycerone-phosphate + D-Glyceraldehyde  (cytosol)
   KEGG R02568; MetaNetX MNXR99460

17. beta-D-fructose-1,6-bisphosphate D-glyceraldehyde-3-phosphate-lyase (glycerone-phosphate-forming) (rxn15116_c0), EC 4.1.2.13, 4.1.2.7
   1,6-di-O-phosphonato-beta-D-fructofuranose <-> Glycerone-phosphate + Glyceraldehyde3-phosphate  (cytosol)

18. 2-Phospho-D-glycerate 2,3-phosphomutase (rxn01106_c0), EC 5.4.2.11, 3.1.3.13
   2-Phospho-D-glycerate <-> 3-Phosphoglycerate  (cytosol)
   Genes: NZ_CP033898_1_2128075_2127377
   KEGG R01518; MetaNetX MNXR102547

19. alpha-D-Glucose 6-phosphate ketol-isomerase (rxn01977_c0), EC 5.3.1.9
   D-glucose-6-phosphate <-> beta-D-Glucose 6-phosphate  (cytosol)
   Genes: NZ_CP033898_1_1668844_1670478

20. 3-Phospho-D-erythronate hydro-lyase (rxn02936_c0), EC 4.2.1.11
   3-Phospho-D-erythronate <-> H2O + Phosphoenol-4-deoxy-3-tetrulosonate  (cytosol)
   Genes: NZ_CP033898_1_1588086_1586815
   KEGG R04206; MetaNetX MNXR108733

21. alpha-D-Glucose 6-phosphate ketol-isomerase (rxn15364_c0), EC 5.3.1.9
   6-O-phosphonato-alpha-D-glucopyranose <-> 6-O-phosphonato-beta-D-fructofuranose  (cytosol)
   Genes: NZ_CP033898_1_1668844_1670478

Genes: NZ_CP033898_1_867571_868974, NZ_CP033898_1_1588086_1586815, NZ_CP033898_1_1668844_1670478, NZ_CP033898_1_1140176_1140943, NZ_CP033898_1_2128075_2127377